Organism: Paenibacillus herberti. Proteins placed by automatic annotation (unreviewed entries).

Sub-pathway: 7,8-diaminononanoate from 8-amino-7-oxononanoate (SAM route)
Step 1 of 1: adenosylmethionine--8-amino-7-oxononanoate transaminase (EC 2.6.1.62). Genes: bioA (CGZ75_00450, A0A229NZ80)
  (8S)-8-amino-7-oxononanoate + S-adenosyl-L-methionine = S-adenosyl-4-methylsulfanyl-2-oxobutanoate + (7R,8S)-7,8-diammoniononanoate [RHEA:16861]

Sub-pathway: biotin from 7,8-diaminononanoate
Step 1 of 2: dethiobiotin synthase (EC 6.3.3.3). Genes: bioD (CGZ75_00455, A0A229NZR5)
  (7R,8S)-7,8-diammoniononanoate + CO2 + ATP = (4R,5S)-dethiobiotin + ADP + phosphate + 3 H(+) [RHEA:15805]
Step 2 of 2: biotin synthase (EC 2.8.1.6). Genes: bioB (CGZ75_14795, A0A229NWI9)
  (4R,5S)-dethiobiotin + (sulfur carrier)-SH + 2 reduced [2Fe-2S]-[ferredoxin] + 2 S-adenosyl-L-methionine = (sulfur carrier)-H + biotin + 2 5'-deoxyadenosine + 2 L-methionine + 2 oxidized [2Fe-2S]-[ferredoxin] [RHEA:22060]

Not placed at a step:
Member: malonyl-[acyl-carrier protein] O-methyltransferase (EC 2.1.1.197). Genes: bioC (CGZ75_00470, A0A229NYZ4)
  malonyl-[ACP] + S-adenosyl-L-methionine = malonyl-[ACP] methyl ester + S-adenosyl-L-homocysteine [RHEA:17105]
Member: 8-amino-7-oxononanoate synthase (EC 2.3.1.47). Genes: CGZ75_20725 (A0A229NV45), bioF (CGZ75_00460, A0A229P029)
  6-carboxyhexanoyl-[ACP] + L-alanine + H(+) = (8S)-8-amino-7-oxononanoate + holo-[ACP] + CO2 [RHEA:42288]

Pathway: biotin biosynthesis (cofactor biosynthesis) in Paenibacillus herberti.
